Peptidoglycan biosynthesis in Tessaracoccus bendigoensis DSM 12906

Class: Cell wall biogenesis. Proteins placed by automatic annotation (unreviewed entries).

Member: D-alanine--D-alanine ligase (EC 6.3.2.4). Genes: ddl (SAMN02745244_00163, A0A1M6ADS6), ddl (SAMN02745244_01454, A0A1M6FJU7)
  2 D-alanine + ATP = D-alanyl-D-alanine + ADP + phosphate + H(+) [RHEA:11224]
Member: UDP-N-acetylmuramate dehydrogenase (EC 1.3.1.98). Genes: murB (SAMN02745244_00987, A0A1M6DS92)
  UDP-N-acetyl-alpha-D-muramate + NADP(+) = UDP-N-acetyl-3-O-(1-carboxyvinyl)-alpha-D-glucosamine + NADPH + H(+) [RHEA:12248]
Member: glutamate racemase (EC 5.1.1.3). Genes: murI (SAMN02745244_01853, A0A1M6H0Y5)
  L-glutamate = D-glutamate [RHEA:12813]
Member: UDP-N-acetylmuramoyl-L-alanine--D-glutamate ligase (EC 6.3.2.9). Genes: murD (SAMN02745244_00237, A0A1M6AQA6)
  UDP-N-acetyl-alpha-D-muramoyl-L-alanine + D-glutamate + ATP = UDP-N-acetyl-alpha-D-muramoyl-L-alanyl-D-glutamate + ADP + phosphate + H(+) [RHEA:16429]
Member: UDP-N-acetylmuramate--L-alanine ligase (EC 6.3.2.8). Genes: murC (SAMN02745244_00234, A0A1M6APX0)
  UDP-N-acetyl-alpha-D-muramate + L-alanine + ATP = UDP-N-acetyl-alpha-D-muramoyl-L-alanine + ADP + phosphate + H(+) [RHEA:23372]
Member: UDP-N-acetylmuramoyl-L-alanyl-D-glutamate--2,6-diaminopimelate ligase (EC 6.3.2.13). Genes: murE (SAMN02745244_00240, A0A1M6AQA8)
  UDP-N-acetyl-alpha-D-muramoyl-L-alanyl-D-glutamate + meso-2,6-diaminopimelate + ATP = UDP-N-acetyl-alpha-D-muramoyl-L-alanyl-gamma-D-glutamyl-meso-2,6-diaminopimelate + ADP + phosphate + H(+) [RHEA:23676]
Member: UDP-N-acetylmuramoyl-tripeptide--D-alanyl-D-alanine ligase (EC 6.3.2.10). Genes: murF (SAMN02745244_00239, A0A1M6AQJ8)
  D-alanyl-D-alanine + UDP-N-acetyl-alpha-D-muramoyl-L-alanyl-gamma-D-glutamyl-meso-2,6-diaminopimelate + ATP = UDP-N-acetyl-alpha-D-muramoyl-L-alanyl-gamma-D-glutamyl-meso-2,6-diaminopimeloyl-D-alanyl-D-alanine + ADP + phosphate + H(+) [RHEA:28374]
Member: phospho-N-acetylmuramoyl-pentapeptide-transferase (EC 2.7.8.13). Genes: mraY (SAMN02745244_00238, A0A1M6AQ99)
  UDP-N-acetyl-alpha-D-muramoyl-L-alanyl-gamma-D-glutamyl-meso-2,6-diaminopimeloyl-D-alanyl-D-alanine + di-trans,octa-cis-undecaprenyl phosphate = di-trans,octa-cis-undecaprenyl diphospho-N-acetyl-alpha-D-muramoyl-L-alanyl-D-glutamyl-meso-2,6-diaminopimeloyl-D-alanyl-D-alanine + UMP [RHEA:28386]
Member: undecaprenyldiphospho-muramoylpentapeptide beta-N-acetylglucosaminyltransferase (EC 2.4.1.227). Genes: murG (SAMN02745244_00235, A0A1M6AQ62)
  di-trans,octa-cis-undecaprenyl diphospho-N-acetyl-alpha-D-muramoyl-L-alanyl-D-glutamyl-meso-2,6-diaminopimeloyl-D-alanyl-D-alanine + UDP-N-acetyl-alpha-D-glucosamine = di-trans,octa-cis-undecaprenyl diphospho-[N-acetyl-alpha-D-glucosaminyl-(1->4)]-N-acetyl-alpha-D-muramoyl-L-alanyl-D-glutamyl-meso-2,6-diaminopimeloyl-D-alanyl-D-alanine + UDP + H(+) [RHEA:31227]
Other members. Genes: SAMN02745244_00831 (A0A1M6D3D1), SAMN02745244_01416 (A0A1M6FDP3), SAMN02745244_02018 (A0A1M6HM76)
